A KEGG organism pathway
Organism: Thermohahella caldifontis (Prokaryotes > Bacteria > other Gammaproteobacteria > Thermohahella)
Derived from the reference map by orthology, which does not show that the pathway is active here.
Only part of this genome's gene assignments is listed here.

[Reactions]
- L-Methionine => S-Adenosyl-L-methionine. Orthophosphate + Diphosphate + S-Adenosyl-L-methionine <=> ATP + L-Methionine + H2O (R00177, EC 2.5.1.6). Catalysed by S-adenosylmethionine synthetase: metK (AAIA72_16170).
- 3-Dehydroshikimate => 3,5-Dehydroshikimate. 3-Dehydroshikimate + NADP+ <=> 3,5-Dehydroshikimate + NADPH + H+ (R12885, EC 1.1.1.25). Catalysed by shikimate dehydrogenase: aroE (AAIA72_11915).

The pathway described above: Biosynthesis of various plant secondary metabolites - Thermohahella caldifontis
KEGG pathway tcd00999
Class: Metabolism > Biosynthesis of other secondary metabolites
